Regulon: Cagra.2306s0038 targets
Species: Capsella grandiflora
Database: PlantRegMap
Method: promoter motif matches that lie in conserved elements or pass the FunTFBS conservation filter

Targets with a functional binding site (FunTFBS) (163):
Cagra.0534s0021, Cagra.8005s0006, Cagra.1777s0003, Cagra.23907s0011, Cagra.2098s0015, Cagra.5641s0006, Cagra.5557s0007, Cagra.0684s0015, Cagra.1549s0005, Cagra.0026s0050, Cagra.0799s0086, Cagra.1725s0009, Cagra.0448s0005, Cagra.1504s0005, Cagra.0096s0077, Cagra.1637s0002, Cagra.4326s0007, Cagra.2186s0002, Cagra.4170s0002, Cagra.0926s0073, Cagra.0851s0003, Cagra.0635s0032, Cagra.0228s0011, Cagra.2350s0040, Cagra.1629s0059,
Cagra.3135s0002, Cagra.8563s0001, Cagra.0993s0061, Cagra.2098s0073, Cagra.5476s0005, Cagra.1953s0001, Cagra.1671s0216, Cagra.0925s0064, Cagra.23907s0012, Cagra.0691s0003, Cagra.1822s0006, Cagra.1517s0047, Cagra.1383s0078, Cagra.2117s0023, Cagra.0495s0065, Cagra.2625s0004, Cagra.2848s0041, Cagra.2129s0006, Cagra.10304s0007, Cagra.4326s0006, Cagra.2238s0039, Cagra.2848s0063, Cagra.0084s0004, Cagra.0352s0034, Cagra.2350s0082,
Cagra.3527s0042, Cagra.7526s0029, Cagra.2369s0003, Cagra.5476s0004, Cagra.5497s0010, Cagra.2346s0018, Cagra.0334s0020, Cagra.2129s0002, Cagra.0562s0040, Cagra.1822s0074, Cagra.1365s0067, Cagra.0562s0001, Cagra.0612s0088, Cagra.0133s0057, Cagra.16217s0001, Cagra.2238s0091, Cagra.1365s0110, Cagra.0228s0010, Cagra.6777s0024, Cagra.0922s0008, Cagra.13424s0003, Cagra.12804s0009, Cagra.11017s0002, Cagra.1671s0168, Cagra.1681s0051,
Cagra.12804s0010, Cagra.0534s0016, Cagra.2238s0035, Cagra.0664s0049, Cagra.0381s0011, Cagra.0716s0071, Cagra.4006s0011, Cagra.13237s0001, Cagra.4138s0013, Cagra.2374s0064, Cagra.0568s0115, Cagra.0342s0008, Cagra.0736s0029, Cagra.0084s0005, Cagra.0917s0038, Cagra.14982s0006, Cagra.0407s0004, Cagra.8004s0002, Cagra.0926s0071, Cagra.3501s0138, Cagra.7286s0003, Cagra.1157s0029, Cagra.10304s0006, Cagra.0664s0078, Cagra.0917s0037,
Cagra.1671s0217, Cagra.0410s0012, Cagra.1225s0122, Cagra.1757s0006, Cagra.0736s0023, Cagra.3474s0023, Cagra.5647s0018, Cagra.1626s0057, Cagra.0288s0009, Cagra.0804s0004, Cagra.1637s0003, Cagra.3060s0002, Cagra.4290s0019, Cagra.0448s0039, Cagra.8284s0003, Cagra.0799s0080, Cagra.0167s0012, Cagra.0268s0020, Cagra.10175s0001, Cagra.0402s0038, Cagra.1226s0092, Cagra.2374s0052, Cagra.6777s0019, Cagra.0876s0023, Cagra.5647s0023,
Cagra.1383s0048, Cagra.1365s0111, Cagra.1681s0005, Cagra.0402s0004, Cagra.10221s0015, Cagra.0891s0041, Cagra.0917s0042, Cagra.19594s0003, Cagra.0736s0024, Cagra.4222s0015, Cagra.6845s0053, Cagra.2179s0019, Cagra.1637s0004, Cagra.1365s0068, Cagra.2991s0055, Cagra.2623s0001, Cagra.2968s0003, Cagra.4395s0196, Cagra.0179s0041, Cagra.23565s0009, Cagra.9070s0001, Cagra.2636s0016, Cagra.6942s0015, Cagra.0380s0024, Cagra.2564s0024,
Cagra.0909s0030, Cagra.4622s0012, Cagra.0551s0059, Cagra.1062s0061, Cagra.23907s0015, Cagra.1393s0007, Cagra.0542s0035, Cagra.2098s0014, Cagra.0342s0058, Cagra.1561s0061, Cagra.0993s0062, Cagra.3641s0008, Cagra.2495s0019

Targets with a motif in a conserved element (740):
Cagra.0612s0017, Cagra.2848s0088, Cagra.0056s0003, Cagra.2197s0034, Cagra.0993s0034, Cagra.0410s0015, Cagra.2306s0026, Cagra.1189s0014, Cagra.3527s0031, Cagra.4354s0006, Cagra.5742s0017, Cagra.1655s0010, Cagra.3598s0010, Cagra.0154s0025, Cagra.1671s0316, Cagra.10221s0024, Cagra.6254s0008, Cagra.6757s0004, Cagra.1696s0035, Cagra.0698s0022, Cagra.0613s0008, Cagra.0596s0047, Cagra.0846s0009, Cagra.16771s0003, Cagra.1655s0006,
Cagra.8164s0004, Cagra.4082s0032, Cagra.0444s0001, Cagra.2961s0038, Cagra.2236s0006, Cagra.8209s0005, Cagra.8874s0012, Cagra.1671s0017, Cagra.8452s0002, Cagra.2494s0002, Cagra.2236s0040, Cagra.0007s0068, Cagra.1226s0045, Cagra.13389s0010, Cagra.1671s0116, Cagra.14571s0003, Cagra.4138s0003, Cagra.0612s0024, Cagra.7623s0004, Cagra.2524s0003, Cagra.3373s0060, Cagra.0202s0037, Cagra.2897s0024, Cagra.0891s0095, Cagra.0542s0058,
Cagra.0334s0031, Cagra.1225s0079, Cagra.0050s0099, Cagra.1504s0068, Cagra.3598s0017, Cagra.7354s0008, Cagra.0133s0100, Cagra.7094s0022, Cagra.2306s0019, Cagra.4153s0021, Cagra.1255s0005, Cagra.1508s0120, Cagra.1125s0022, Cagra.0897s0043, Cagra.2350s0022, Cagra.5476s0007, Cagra.0342s0050, Cagra.0799s0079, Cagra.15036s0058, Cagra.0239s0022, Cagra.4395s0212, Cagra.2236s0045, Cagra.14303s0002, Cagra.1695s0026, Cagra.2641s0018,
Cagra.3262s0002, Cagra.0202s0047, Cagra.0568s0116, Cagra.1383s0011, Cagra.2519s0055, Cagra.6254s0009, Cagra.4153s0010, Cagra.1696s0057, Cagra.5118s0024, Cagra.0821s0003, Cagra.0133s0058, Cagra.1226s0043, Cagra.0259s0005, Cagra.2145s0001, Cagra.2564s0012, Cagra.4243s0019, Cagra.0050s0030, Cagra.1136s0012, Cagra.0495s0061, Cagra.2494s0003, Cagra.0210s0006, Cagra.6624s0041, Cagra.0026s0001, Cagra.1681s0034, Cagra.3198s0002,
Cagra.7354s0012, Cagra.2418s0019, Cagra.1131s0006, Cagra.6594s0011, Cagra.0686s0079, Cagra.0562s0055, Cagra.1822s0005, Cagra.1742s0051, Cagra.3356s0002, Cagra.1305s0012, Cagra.0551s0028, Cagra.0635s0003, Cagra.0629s0024, Cagra.1744s0001, Cagra.0268s0024, Cagra.3325s0009, Cagra.25917s0003, Cagra.7393s0005, Cagra.8967s0011, Cagra.1696s0056, Cagra.16778s0005, Cagra.5961s0001, Cagra.6254s0013, Cagra.7865s0011, Cagra.2776s0006,
Cagra.0701s0023, Cagra.6133s0021, Cagra.0608s0003, Cagra.0622s0018, Cagra.1562s0034, Cagra.26283s0001, Cagra.0824s0027, Cagra.3501s0037, Cagra.1670s0024, Cagra.1629s0063, Cagra.1632s0035, Cagra.1725s0081, Cagra.0389s0001, Cagra.1504s0022, Cagra.0487s0012, Cagra.8418s0002, Cagra.0248s0033, Cagra.2969s0009, Cagra.8346s0003, Cagra.0753s0007, Cagra.6034s0001, Cagra.25917s0006, Cagra.2350s0019, Cagra.1125s0012, Cagra.0993s0059,
Cagra.3519s0033, Cagra.3924s0001, Cagra.0698s0029, Cagra.13611s0003, Cagra.3418s0002, Cagra.2098s0024, Cagra.0666s0013, Cagra.3356s0059, Cagra.2692s0002, Cagra.5070s0022, Cagra.1317s0042, Cagra.0664s0084, Cagra.1078s0020, Cagra.2238s0050, Cagra.0077s0001, Cagra.10221s0002, Cagra.1504s0043, Cagra.4909s0007, Cagra.0133s0050, Cagra.0050s0047, Cagra.2481s0008, Cagra.2438s0030, Cagra.1742s0012, Cagra.4909s0050, Cagra.0430s0057,
Cagra.0154s0037, Cagra.3356s0001, Cagra.0084s0041, Cagra.0578s0002, Cagra.6133s0034, Cagra.0926s0009, Cagra.3138s0002, Cagra.1504s0070, Cagra.4290s0003, Cagra.2848s0013, Cagra.6942s0028, Cagra.1036s0072, Cagra.0690s0029, Cagra.0605s0066, Cagra.0147s0032, Cagra.2350s0086, Cagra.4396s0054, Cagra.6857s0003, Cagra.5222s0005, Cagra.0487s0015, Cagra.7352s0013, Cagra.4694s0004, Cagra.24049s0001, Cagra.5627s0006, Cagra.13170s0007,
Cagra.4686s0008, Cagra.2519s0018, Cagra.7234s0004, Cagra.2524s0004, Cagra.1968s0092, Cagra.0664s0018, Cagra.1268s0006, Cagra.3346s0009, Cagra.0003s0014, Cagra.0205s0001, Cagra.6414s0003, Cagra.0050s0088, Cagra.3519s0032, Cagra.11546s0014, Cagra.0005s0004, Cagra.0612s0065, Cagra.4894s0020, Cagra.0897s0020, Cagra.1535s0020, Cagra.3598s0008, Cagra.0090s0023, Cagra.0248s0073, Cagra.0094s0003, Cagra.1642s0029, Cagra.2231s0028,
Cagra.0605s0006, Cagra.13424s0006, Cagra.1986s0002, Cagra.9801s0011, Cagra.6942s0044, Cagra.2897s0006, Cagra.2418s0018, Cagra.0050s0010, Cagra.0799s0094, Cagra.0268s0022, Cagra.0993s0077, Cagra.1561s0003, Cagra.7354s0011, Cagra.4610s0006, Cagra.8130s0002, Cagra.1960s0008, Cagra.2235s0035, Cagra.0605s0007, Cagra.1742s0040, Cagra.1725s0076, Cagra.0086s0045, Cagra.0288s0006, Cagra.0255s0010, Cagra.9017s0004, Cagra.9566s0006,
Cagra.1714s0011, Cagra.0666s0008, Cagra.0888s0031, Cagra.0068s0010, Cagra.0891s0018, Cagra.11220s0009, Cagra.5525s0001, Cagra.0686s0076, Cagra.2460s0048, Cagra.0255s0024, Cagra.0542s0062, Cagra.1961s0052, Cagra.4031s0016, Cagra.6254s0033, Cagra.5742s0009, Cagra.1225s0096, Cagra.2240s0020, Cagra.2179s0038, Cagra.0629s0007, Cagra.0946s0024, Cagra.1681s0010, Cagra.1504s0056, Cagra.0684s0027, Cagra.2460s0010, Cagra.0844s0017,
Cagra.2281s0005, Cagra.2252s0010, Cagra.1945s0003, Cagra.4456s0003, Cagra.1664s0001, Cagra.2315s0006, Cagra.1504s0057, Cagra.2692s0008, Cagra.1085s0021, Cagra.11546s0004, Cagra.0338s0025, Cagra.4396s0068, Cagra.3134s0010, Cagra.2622s0001, Cagra.1013s0001, Cagra.0084s0064, Cagra.6943s0013, Cagra.3501s0067, Cagra.4290s0021, Cagra.1372s0034, Cagra.3598s0011, Cagra.1681s0002, Cagra.2848s0089, Cagra.3822s0002, Cagra.0003s0025,
Cagra.4395s0213, Cagra.0114s0056, Cagra.0897s0016, Cagra.0380s0042, Cagra.4909s0032, Cagra.1889s0018, Cagra.0248s0065, Cagra.1968s0042, Cagra.5588s0003, Cagra.1043s0027, Cagra.0239s0052, Cagra.0483s0065, Cagra.0007s0003, Cagra.0434s0034, Cagra.0736s0008, Cagra.3166s0049, Cagra.1062s0023, Cagra.1696s0036, Cagra.4031s0024, Cagra.0562s0052, Cagra.1632s0026, Cagra.10840s0006, Cagra.0716s0019, Cagra.4440s0005, Cagra.1725s0054,
Cagra.0917s0016, Cagra.6845s0066, Cagra.4031s0036, Cagra.0666s0012, Cagra.4395s0135, Cagra.1642s0087, Cagra.0684s0035, Cagra.0248s0131, Cagra.1671s0251, Cagra.1671s0354, Cagra.2252s0012, Cagra.0753s0013, Cagra.1383s0030, Cagra.3696s0014, Cagra.0917s0069, Cagra.1211s0017, Cagra.2418s0024, Cagra.1618s0014, Cagra.1365s0113, Cagra.0483s0078, Cagra.2460s0009, Cagra.3745s0010, Cagra.1671s0036, Cagra.1562s0017, Cagra.0448s0009,
Cagra.1365s0077, Cagra.0495s0028, Cagra.7526s0020, Cagra.3366s0013, Cagra.0839s0007, Cagra.1884s0012, Cagra.0487s0016, Cagra.0534s0048, Cagra.0239s0038, Cagra.4195s0005, Cagra.0110s0013, Cagra.0483s0064, Cagra.2117s0027, Cagra.13768s0014, Cagra.3285s0006, Cagra.2625s0005, Cagra.0342s0015, Cagra.0596s0046, Cagra.1629s0021, Cagra.0751s0023, Cagra.1398s0046, Cagra.2515s0053, Cagra.0068s0011, Cagra.5253s0002, Cagra.0897s0093,
Cagra.1725s0110, Cagra.4093s0019, Cagra.0114s0061, Cagra.0551s0064, Cagra.0084s0054, Cagra.2776s0005, Cagra.0613s0007, Cagra.0712s0034, Cagra.0698s0009, Cagra.2468s0004, Cagra.0666s0010, Cagra.0946s0032, Cagra.0535s0007, Cagra.1995s0008, Cagra.0316s0075, Cagra.1772s0013, Cagra.1383s0028, Cagra.0248s0025, Cagra.2145s0002, Cagra.0068s0013, Cagra.3501s0010, Cagra.0096s0024, Cagra.0844s0029, Cagra.1305s0022, Cagra.21986s0008,
Cagra.0876s0015, Cagra.0007s0053, Cagra.4237s0017, Cagra.0202s0043, Cagra.1725s0133, Cagra.8452s0001, Cagra.0993s0006, Cagra.0888s0030, Cagra.0664s0019, Cagra.0094s0011, Cagra.2381s0003, Cagra.0824s0075, Cagra.0993s0007, Cagra.1508s0142, Cagra.0613s0009, Cagra.1085s0056, Cagra.0664s0083, Cagra.6321s0007, Cagra.0917s0055, Cagra.10427s0001, Cagra.0568s0112, Cagra.2489s0008, Cagra.1504s0069, Cagra.7865s0023, Cagra.6251s0003,
Cagra.0086s0062, Cagra.2151s0007, Cagra.1718s0017, Cagra.1961s0013, Cagra.0897s0015, Cagra.3501s0157, Cagra.2897s0023, Cagra.2331s0002, Cagra.2495s0029, Cagra.5120s0015, Cagra.15158s0002, Cagra.0993s0060, Cagra.0288s0012, Cagra.2364s0001, Cagra.1036s0071, Cagra.13389s0011, Cagra.2776s0004, Cagra.6034s0002, Cagra.5414s0036, Cagra.1398s0045, Cagra.20893s0009, Cagra.5414s0049, Cagra.2438s0042, Cagra.0159s0001, Cagra.1995s0006,
Cagra.0664s0071, Cagra.1838s0029, Cagra.0812s0030, Cagra.6197s0015, Cagra.1725s0130, Cagra.3976s0003, Cagra.3954s0024, Cagra.5770s0008, Cagra.0917s0017, Cagra.2007s0042, Cagra.2374s0065, Cagra.0551s0003, Cagra.1361s0024, Cagra.0026s0047, Cagra.1383s0010, Cagra.3501s0034, Cagra.0914s0001, Cagra.2240s0023, Cagra.3418s0004, Cagra.1398s0006, Cagra.0568s0156, Cagra.0712s0019, Cagra.3807s0056, Cagra.1671s0003, Cagra.4395s0171,
Cagra.7974s0002, Cagra.1317s0043, Cagra.0686s0075, Cagra.2171s0014, Cagra.0380s0056, Cagra.5650s0004, Cagra.1597s0019, Cagra.3745s0011, Cagra.3467s0001, Cagra.1968s0151, Cagra.1725s0084, Cagra.0062s0040, Cagra.3285s0016, Cagra.0834s0011, Cagra.0062s0041, Cagra.0342s0005, Cagra.0402s0014, Cagra.0239s0025, Cagra.0342s0017, Cagra.18223s0002, Cagra.0380s0030, Cagra.2174s0001, Cagra.1671s0275, Cagra.1659s0004, Cagra.2897s0008,
Cagra.2306s0007, Cagra.0946s0025, Cagra.23907s0009, Cagra.0114s0069, Cagra.3517s0004, Cagra.5494s0007, Cagra.21986s0006, Cagra.0612s0050, Cagra.2460s0050, Cagra.7286s0012, Cagra.1777s0002, Cagra.0645s0026, Cagra.7286s0011, Cagra.0050s0052, Cagra.0056s0008, Cagra.1194s0049, Cagra.1361s0067, Cagra.0666s0042, Cagra.5641s0047, Cagra.9217s0005, Cagra.0228s0016, Cagra.1629s0079, Cagra.0434s0053, Cagra.1642s0105, Cagra.2516s0012,
Cagra.4153s0009, Cagra.1671s0297, Cagra.0133s0123, Cagra.0787s0009, Cagra.6254s0012, Cagra.1504s0042, Cagra.0716s0003, Cagra.15036s0044, Cagra.0629s0014, Cagra.0133s0091, Cagra.3467s0005, Cagra.0301s0111, Cagra.1062s0025, Cagra.0925s0016, Cagra.4694s0002, Cagra.2179s0039, Cagra.0605s0060, Cagra.0133s0049, Cagra.0612s0018, Cagra.1695s0001, Cagra.0434s0068, Cagra.0551s0002, Cagra.4082s0031, Cagra.2117s0065, Cagra.0255s0035,
Cagra.1642s0085, Cagra.4082s0018, Cagra.2515s0048, Cagra.2252s0001, Cagra.1225s0032, Cagra.0068s0004, Cagra.1850s0039, Cagra.0897s0082, Cagra.4237s0016, Cagra.2515s0074, Cagra.1561s0004, Cagra.6160s0007, Cagra.14151s0006, Cagra.13025s0008, Cagra.2381s0004, Cagra.2471s0024, Cagra.2306s0018, Cagra.2783s0002, Cagra.0682s0001, Cagra.0645s0025, Cagra.4399s0010, Cagra.1626s0037, Cagra.0568s0166, Cagra.4396s0006, Cagra.0277s0019,
Cagra.6170s0013, Cagra.9501s0009, Cagra.1884s0011, Cagra.0056s0028, Cagra.5323s0001, Cagra.1637s0011, Cagra.9501s0016, Cagra.2519s0021, Cagra.1517s0040, Cagra.1725s0108, Cagra.1742s0016, Cagra.10304s0005, Cagra.1131s0005, Cagra.15036s0012, Cagra.5770s0010, Cagra.13578s0001, Cagra.6170s0006, Cagra.1561s0046, Cagra.2969s0008, Cagra.0568s0002, Cagra.0605s0044, Cagra.5770s0011, Cagra.2515s0069, Cagra.0193s0004, Cagra.1968s0112,
Cagra.3166s0007, Cagra.0535s0004, Cagra.0239s0039, Cagra.4686s0018, Cagra.0698s0010, Cagra.2438s0031, Cagra.6011s0011, Cagra.0056s0004, Cagra.1671s0049, Cagra.4396s0044, Cagra.0846s0008, Cagra.5414s0063, Cagra.6160s0037, Cagra.0086s0017, Cagra.0316s0007, Cagra.3418s0008, Cagra.1036s0023, Cagra.1216s0013, Cagra.0134s0016, Cagra.3528s0007, Cagra.0050s0098, Cagra.3373s0043, Cagra.1043s0012, Cagra.4003s0047, Cagra.0248s0024,
Cagra.1361s0063, Cagra.1658s0001, Cagra.1043s0017, Cagra.1097s0008, Cagra.4396s0053, Cagra.1508s0158, Cagra.1157s0011, Cagra.3285s0001, Cagra.0084s0033, Cagra.3519s0023, Cagra.9785s0006, Cagra.0824s0023, Cagra.0917s0070, Cagra.5118s0017, Cagra.1508s0031, Cagra.6400s0002, Cagra.0888s0019, Cagra.4395s0155, Cagra.10427s0016, Cagra.2675s0013, Cagra.4003s0007, Cagra.1393s0001, Cagra.4396s0017, Cagra.11216s0003, Cagra.1201s0002,
Cagra.0334s0030, Cagra.0147s0010, Cagra.0605s0043, Cagra.0906s0015, Cagra.0244s0007, Cagra.7055s0010, Cagra.4031s0049, Cagra.0288s0007, Cagra.3519s0022, Cagra.0077s0004, Cagra.7286s0010, Cagra.5414s0022, Cagra.0288s0004, Cagra.1194s0074, Cagra.1961s0058, Cagra.1681s0003, Cagra.1062s0047, Cagra.0568s0140, Cagra.0316s0084, Cagra.2991s0009, Cagra.0430s0056, Cagra.0799s0038, Cagra.4714s0005, Cagra.2179s0036, Cagra.0645s0015,
Cagra.13389s0005, Cagra.1398s0029, Cagra.0812s0002, Cagra.5588s0005, Cagra.1508s0103, Cagra.2129s0013, Cagra.0542s0044, Cagra.1968s0128, Cagra.8874s0008, Cagra.2468s0003, Cagra.0605s0107, Cagra.4091s0026, Cagra.2093s0009, Cagra.0007s0036, Cagra.0205s0002, Cagra.1074s0002, Cagra.3501s0099, Cagra.0288s0008, Cagra.5961s0006, Cagra.0635s0030, Cagra.1110s0004, Cagra.5647s0004, Cagra.1655s0056, Cagra.6767s0002, Cagra.1194s0037,
Cagra.2515s0033, Cagra.1301s0004, Cagra.2231s0001, Cagra.0147s0046, Cagra.1361s0009, Cagra.7234s0003, Cagra.0402s0078, Cagra.0239s0015, Cagra.1136s0013, Cagra.0964s0008, Cagra.9801s0010, Cagra.0334s0002, Cagra.0086s0033, Cagra.0218s0005, Cagra.2236s0005, Cagra.4395s0027, Cagra.1036s0070, Cagra.1742s0041, Cagra.0179s0044, Cagra.1393s0002, Cagra.6652s0005, Cagra.2026s0019, Cagra.1777s0008, Cagra.1671s0252, Cagra.9568s0007,
Cagra.0568s0162, Cagra.25917s0002, Cagra.0686s0024, Cagra.2692s0024, Cagra.2098s0076, Cagra.1225s0106, Cagra.24395s0002, Cagra.2515s0052, Cagra.10188s0001, Cagra.1822s0062, Cagra.8632s0013, Cagra.0897s0019, Cagra.0430s0021, Cagra.0487s0021, Cagra.0007s0063
